D-erythroascorbate biosynthesis in Coniosporium apollinis CBS 100218

Class: Cofactor biosynthesis. Proteins placed by automatic annotation (unreviewed entries).

Sub-pathway: dehydro-D-arabinono-1,4-lactone from D-arabinose
Step 2 of 2: D-arabinono-1,4-lactone oxidase (EC 1.1.3.37). Genes: W97_01435 (R7YJY8)
  D-arabinono-1,4-lactone + O2 = dehydro-D-arabinono-1,4-lactone + H2O2 + H(+) [RHEA:23756]
